AGORA2 Kluyvera georgiana ATCC 51603, a genome-scale metabolic model of Kluyvera georgiana ATCC 51603: subsystems with one or two reactions
Reactions are grouped by the subsystem they have in other AGORA2 strains.

Carbon fixation pathways in prokaryotes
- 3-hydroxypropanoyl-CoA(4-) ⇌ H2O + acryloyl-CoA(4-) in the cytoplasm. 3-Hydroxypropionyl-CoA hydro-lyase, encoded by M989_RS07230 or M989_RS14590.

Aminobenzoate degradation
- 4-nitrophenyl phosphate(2-) + H2O → H+ + phosphate + 4-Hydroxynitrobenzene, p-Nitrophenol in the cytoplasm. 4-Nitrophenyl phosphate phosphohydrolase (EC 3.1.3.1, 3.1.3.2, 3.1.3.41), encoded by M989_RS18860.
- Benzamide + H2O → benzoate + Ammonium in the cytoplasm. Acylamide aminohydrolase (EC 3.5.1.4), encoded by M989_RS18215.

Beta-alanine metabolism
- 4-Aminobutanal + H2O + NAD+ → 4-Aminobutanoate + 2 H+ + NADH in the cytoplasm. Aminobutyraldehyde Dehydrogenase (EC 1.2.1.-, 1.2.1.19, 1.2.1.3), encoded by M989_RS11250 or M989_RS12095.
- L-aspartate + H+ → beta-alanine + CO2 in the cytoplasm. Aspartate 1-Decarboxylase (EC 4.1.1.11, 4.1.1.15), encoded by M989_RS17850.

Transport, extracellular
- Benzamide [extracellular] ⇌ Benzamide [periplasm]. Benzamide diffusion extracellular to periplasm, no gene assigned.

Biosynthesis of siderophore group nonribosomal peptides
- H2O + Isochorismate → 2,3-Dihydro-2,3-dihydroxybenzoate + Pyruvate in the cytoplasm. isochorismatase (EC 3.3.2.1), encoded by M989_RS19920.
- 2,3-Dihydro-2,3-dihydroxybenzoate + NAD+ ⇌ 2,3-Dihydroxybenzoate + H+ + NADH in the cytoplasm. 2,3-dihydro-2,3-dihydroxybenzoate dehydrogenase (EC 1.3.1.28), encoded by M989_RS19925.

Nucleotide sugar metabolism
- dTTP + D-Glucose 1-phosphate + H+ → dTDP-glucose(2-) + Diphosphate in the cytoplasm. Glucose-1-Phosphate Thymidylyltransferase (EC 2.7.7.24), encoded by M989_RS14295.
- dTDP-glucose(2-) → dTDP-4-dehydro-6-deoxy-alpha-D-glucose(2-) + H2O in the cytoplasm. DTDPglucose 4, 6-Dehydratase (EC 4.2.1.46), encoded by M989_RS08680 or M989_RS14290.

tRNA Charging
- L-Glutamyl-tRNA(Glu) + H+ + NADPH → L-Glutamate 1-semialdehyde + NADP+ + tRNA (Glu) in the cytoplasm. glutamyl-tRNA reductase (EC 1.2.1.70), encoded by M989_RS10255.
- ATP + L-glutamate + tRNA (Glu) → AMP + L-Glutamyl-tRNA(Glu) + Diphosphate in the cytoplasm. Glutamyl-tRNA synthetase (EC 6.1.1.17), encoded by M989_RS07090.

Miscellaneous
- CO2 + H2O ⇌ H+ + Bicarbonate in the cytoplasm. Carboxylic Acid Dissociation (EC 4.2.1.1), encoded by M989_RS13950 or M989_RS17825.

Drug metabolism
- ATP [cytoplasm] + H2O [cytoplasm] + potassium [periplasm] → ADP [cytoplasm] + H+ [periplasm] + potassium [cytoplasm] + phosphate [cytoplasm]. H+/K+ Gastric/Non-Gastric P-ATPase And ABC ATPase, periplasmatic (EC 3.6.3.10, 3.6.3.12), no gene assigned.
- 2 H+ [periplasm] + NADH [cytoplasm] + NADP+ [cytoplasm] → 2 H+ [cytoplasm] + NAD+ [cytoplasm] + NADPH [cytoplasm]. NAD(P) transhydrogenase, periplasmatic (EC 1.6.1.1), no gene assigned.

Squalene and cholesterol synthesis
- Isopentenyl diphosphate ⇌ Dimethylallyl diphosphate in the cytoplasm. Isopentenyl-Diphosphate D-Isomerase (EC 5.3.3.2), encoded by M989_RS04725.

Nitrogen metabolism
- NADH + 2 Nitric oxide + 2 O2 → H+ + NAD+ + 2 Nitrate in the cytoplasm. nitric oxide dioxygenase (EC 1.14.12.17), encoded by M989_RS06425.
- NADPH + 2 Nitric oxide + 2 O2 → H+ + NADP+ + 2 Nitrate in the cytoplasm. nitric oxide dioxygenase (EC 1.14.12.17), encoded by M989_RS06425.

Oxidative phosphorylation
- H2O + Diphosphate → H+ + 2 phosphate in the cytoplasm. Inorganic Diphosphatase (EC 3.6.1.1), encoded by M989_RS16255 or M989_RS11830.

Lipoate metabolism
- ATP + Lipoate ⇌ lipoyl-AMP(1-) + Diphosphate in the cytoplasm. RE1944 (EC 2.3.1.65), encoded by M989_RS16980 or M989_RS16985.

Selenoamino acid metabolism
- ATP + H2O + Selenide → AMP + phosphate + Selenophosphate in the cytoplasm. Selenophosphate Synthase (EC 2.7.9.3), encoded by M989_RS13760.